A KEGG organism pathway
Organism: Allocoleopsis franciscana (Prokaryotes > Bacteria > Cyanobacteriota > Allocoleopsis)
Derived from the reference map by orthology, which does not show that the pathway is active here.

[Genes]
  Mic7113_6335: protein translocase subunit secY/sec61 alpha [K03076]
  Mic7113_1407: preprotein translocase, SecE subunit [K03073]
  Mic7113_0379: protein translocase, SecG subunit [K03075]
  Mic7113_4521: protein-export membrane protein, SecD/SecF family [K03072]
  Mic7113_3254: hypothetical protein [K03072]
  Mic7113_4522: protein translocase subunit secF [K03074]
  Mic7113_5941: membrane protein insertase, YidC/Oxa1 family, C-terminal domain protein [K03217]
  Mic7113_2498: protein translocase subunit secA [K03070; EC 7.4.2.8]
  Mic7113_4404: signal recognition particle subunit FFH/SRP54 (srp54) [K03106; EC 3.6.5.4]
  Mic7113_2479: Bacterial signal recognition particle RNA [K01983]
  Mic7113_1356: signal recognition particle-docking protein FtsY [K03110]
  Mic7113_3261: arsenite-activated ATPase ArsA [K01551; EC 7.3.2.7, 7.3.-.-]
  Mic7113_1087: Sec-independent protein secretion pathway component [K03116]
  Mic7113_4257: Sec-independent protein translocase TatA [K03116]
  Mic7113_5236: twin arginine targeting protein translocase subunit TatC [K03118]
  Mic7113_2323: signal peptidase I [K03100; EC 3.4.21.89]
  Mic7113_0155: signal peptidase I [K03100; EC 3.4.21.89]
  Mic7113_3513: signal peptidase I [K03100; EC 3.4.21.89]
  Mic7113_5509: signal peptidase I [K03100; EC 3.4.21.89]
  Mic7113_5510: signal peptidase I [K03100; EC 3.4.21.89]
  Mic7113_1037: signal peptidase II [K03101; EC 3.4.23.36]

The pathway described above: Protein export - Allocoleopsis franciscana
KEGG pathway mic03060
Class: Genetic Information Processing > Folding, sorting and degradation
